Isoprenoid biosynthesis in Gudongella oleilytica W6

Genome GCF_004101785.1 (Tissierellia); 8 of 18 orthologous groups present.

- GpsA, Glycerol-3-phosphate dehydrogenase (COG0240; EC 1.1.1.94): EC328_RS05270 (WP_128425817.1, 340 aa)
  (1) sn-glycerol 3-phosphate + NAD(+) = dihydroxyacetone phosphate + NADH + H(+). (2) sn-glycerol 3-phosphate + NADP(+) = dihydroxyacetone phosphate + NADPH + H(+)
- LldD, Isopentenyl-diphosphate delta-isomerase (COG1304; EC 5.3.3.2): EC328_RS02705 (WP_128425378.1, 338 aa), EC328_RS10825 (WP_128426804.1, 336 aa)
  isopentenyl diphosphate = dimethylallyl diphosphate
- IspA, Geranylgeranyl pyrophosphate synthase (COG0142; EC 2.5.1.10): EC328_RS05930 (WP_128425941.1, 284 aa)
  isopentenyl diphosphate + (2E)-geranyl diphosphate = (2E,6E)-farnesyl diphosphate + diphosphate
- IspD, 2-C-methyl-D-erythritol 4-phosphate cytidylyltransferase (COG1211; EC 2.7.7.60): EC328_RS11655 (WP_206363845.1, 242 aa)
  2-C-methyl-D-erythritol 4-phosphate + CTP + H(+) = 4-CDP-2-C-methyl-D-erythritol + diphosphate
- IspE, 4-diphosphocytidyl-2-C-methyl-D-erythritol 2-phosphate synthase (COG1947; EC 2.7.1.148): EC328_RS01530 (WP_128425165.1, 280 aa)
  4-CDP-2-C-methyl-D-erythritol + ATP = 4-CDP-2-C-methyl-D-erythritol 2-phosphate + ADP + H(+)
- IspF, 2-C-methyl-D-erythritol 2,4-cyclodiphosphate synthase (COG0245; EC 4.6.1.12): EC328_RS11650 (WP_206363844.1, 158 aa)
  4-CDP-2-C-methyl-D-erythritol 2-phosphate = 2-C-methyl-D-erythritol 2,4-cyclic diphosphate + CMP
- IspG, 4-hydroxy-3-methylbut-2-enyl diphosphate synthase IspG/GcpE (COG0821; EC 1.17.7.1;EC 1.17.7.3): EC328_RS05610 (WP_128425880.1, 349 aa)
  (2E)-4-hydroxy-3-methylbut-2-enyl diphosphate + 2 oxidized [2Fe-2S]-[ferredoxin] + H2O = 2-C-methyl-D-erythritol 2,4-cyclic diphosphate + 2 reduced [2Fe-2S]-[ferredoxin] + H(+); (2E)-4-hydroxy-3-methylbut-2-enyl diphosphate + oxidized [flavodoxin] + H2O + 2 H(+) = 2-C-methyl-D-erythritol 2,4-cyclic diphosphate + reduced [flavodoxin]
- IspH, 4-Hydroxy-3-methylbut-2-enyl diphosphate reductase IspH (COG0761; EC 1.17.7.4): EC328_RS05815 (WP_128425920.1, 680 aa)
  (1) isopentenyl diphosphate + 2 oxidized [2Fe-2S]-[ferredoxin] + H2O = (2E)-4-hydroxy-3-methylbut-2-enyl diphosphate + 2 reduced [2Fe-2S]-[ferredoxin] + 2 H(+). (2) dimethylallyl diphosphate + 2 oxidized [2Fe-2S]-[ferredoxin] + H2O = (2E)-4-hydroxy-3-methylbut-2-enyl diphosphate + 2 reduced [2Fe-2S]-[ferredoxin] + 2 H(+)
Not found in this genome: GlpA (COG0578), DAK1 (COG2376), GldA (COG0371), PksG (COG3425), HMG1 (COG1257), ERG12 (COG1577), ERG8 (COG3890), MVD1 (COG3407), Idi (COG1443), Dxr (COG0743)
